Organism: Homo sapiens
Evidence: text mining, prediction, high-throughput screens or automatic expansion of pathway diagrams; not curated as such by hand

Text-mined or predicted regulation:
- NFKB1 complex induces transcription of [this gene product] [ExTRI; PMID 16778892, 17950943]
- NFKB1+NFKB2 complex induces transcription of [this gene product] [ExTRI; PMID 16778892, 17950943]
- NFKB1+REL complex induces transcription of [this gene product] [ExTRI; PMID 16778892, 17950943]
- NFKB1+RELA complex induces transcription of [this gene product] [ExTRI; PMID 16778892, 17950943]
- NFKB1+RELB complex induces transcription of [this gene product] [ExTRI; PMID 16778892, 17950943]
- NFKB2 complex induces transcription of [this gene product] [ExTRI; PMID 16778892, 17950943]
- NFKB2+REL complex induces transcription of [this gene product] [ExTRI; PMID 16778892, 17950943]
- NFKB2+RELA complex induces transcription of [this gene product] [ExTRI; PMID 16778892, 17950943]
- NFKB2+RELB complex induces transcription of [this gene product] [ExTRI; PMID 16778892, 17950943]
- REL complex induces transcription of [this gene product] [ExTRI; PMID 16778892, 17950943]
- RELA complex induces transcription of [this gene product] [ExTRI; PMID 16778892, 17950943]
- RELA+RELB complex induces transcription of [this gene product] [ExTRI; PMID 16778892, 17950943]
- RELB complex induces transcription of [this gene product] [ExTRI; PMID 16778892, 17950943]
- REL+RELA complex induces transcription of [this gene product] [ExTRI; PMID 16778892, 17950943]
- REL+RELB complex induces transcription of [this gene product] [ExTRI; PMID 16778892, 17950943]
- CRX (Cone-rod homeobox protein) induces transcription of [this gene product] [ExTRI; PMID 16778892]
- KMT2A (Histone-lysine N-methyltransferase 2A) induces transcription of [this gene product] [ExTRI; PMID 16510874]
- MYC (Myc proto-oncogene protein) induces transcription of [this gene product] [ExTRI; PMID 16510874]
- Transcription factors without a cited paper, each regulates transcription of [this gene product]: CEBPA, CTCF, E2F4, EGR1, ETS1, FOS, FOXA1, FOXP1, GATA3, HNF4A, RUNX1, STAT1 [PAZAR, DoRothEA confidence D]; E2F1, SMAD3 [RegNetwork, TRED, DoRothEA confidence D]; EP300 [ENCODE-distal]; HBP1, THAP11, ZNF766 [ReMap, DoRothEA confidence D]; SIX5 [ENCODE-proximal]

Target: BTRC
Identifier: Q9Y297
Protein name: F-box/WD repeat-containing protein 1A